EMBL GEMs Thermocrispum agreste DSM 44070: Polyprenyl Metabolism
Organism: Thermocrispum agreste DSM 44070
5 reactions and 2 genes.
The model file names no subsystems; reactions are grouped by the subsystem or pathway that their identifiers have in BiGG, VMH, KEGG or MetaCyc, so a group may be only a fragment of its pathway.

- Farnesyl diphosphate + 7 Isopentenyl diphosphate -> 7 Diphosphate + (E,E,E,E,E,E,E,Z,Z) Decaprenyl diphosphate in the cytosol. DCPDPS, no gene assigned.
- Isopentenyl diphosphate + (E,E,E,E,E,E,E,Z,Z) Decaprenyl diphosphate -> Diphosphate + Undecaprenyl diphosphate in the cytosol. UDPDPS2, encoded by WP_028846401.1.
- Farnesyl diphosphate + 7 Isopentenyl diphosphate -> 7 Diphosphate + All trans Decaprenyl diphosphate in the cytosol. Decaprenyl synthase (EC 2.5.1.91), no gene assigned.
- Isopentenyl diphosphate + All trans Decaprenyl diphosphate -> Diphosphate + Undecaprenyl diphosphate in the cytosol. Undecaprenyl-diphosphate synthase, encoded by WP_028846401.1.
- 2-C-methyl-D-erythritol 2,4-cyclodiphosphate + H+ -> 1-hydroxy-2-methyl-2-(E)-butenyl 4-diphosphate + H2O in the cytosol. 2C-methyl-D-erythritol 2,4 cyclodiphosphate dehydratase, encoded by WP_028848029.1.

Genes: WP_028848029.1, WP_028846401.1